Synaptic signaling associated with autism spectrum disorder
Equus caballus pathway, WikiPathways WP4539
This pathway was inferred from Homo sapiens pathway WP4539.gpml (WP4539_r140098) with a 94.0% conversion rate.
Classified as: autism spectrum disorder; mTOR signaling pathway; neuron

Changes in mTOR activation are believed to be a risk factor for ASD. mTOR is regulated by the TCS1/2 complex, and several signaling pathways upstream of TSC1/2 positively or negatively regulate this complex, including PI3K-AKT, Ras–ERK, LKB1–AMPK and Wnt–GSK3β pathways.
The mTOR pathway is also regulated by brain‐derived neurotrophic factor (BDNF), which plays a key role in the development and the plasticity of the central nervous system and is considered a risk factor for ASD. Increased levels of BDNF concentration have been observed in the serum and brain of patients with ASD. 
mTOR is a key modulator of protein synthesis and thus blocks the activation of cell autophagy and promotes cell proliferation, growth, and differentiation.
Proteasome activity is also affected by neuronal activity, via increased expression of UBE3A through transcription factor MEF2, which leads to the internalization of AMPA-R. 
Variations in the calcium channel CACNA1C are also associated with ASD and Timothy syndrome. 
Adapted from figure 1 in Daghsni et al.

Steps of the pathway:
- Ca²⁺ -> Ca²⁺ (catalysed by CACNA1C)
- Ca²⁺ -> (CAMK2B, CAMK4)
- BDNF binds NTRK2
- NTRK2 -> PIK3CA:PIK3CB:PIK3CD:PIK3R3:PIK3R2:PIK3R1 complex
- NTRK2 -> (HRAS, KRAS, NRAS)
- PIK3CA:PIK3CB:PIK3CD:PIK3R3:PIK3R2:PIK3R1 complex -> (AKT2, AKT1, AKT3) (inhibited by PTEN)
- (AKT2, AKT1, AKT3) -| TSC1:TSC2 complex
- (HRAS, KRAS, NRAS) -> (MAPK3, MAPK1)
- (MAPK3, MAPK1) -| TSC1:TSC2 complex
- GRM1:HOMER1:SHANK3 complex -> PIK3CA:PIK3CB:PIK3CD:PIK3R3:PIK3R2:PIK3R1 complex
- GRIN1:GRIN2A:GRIN2B:GRIN2D:DLG4:SYNGAP1:GRIN3B:GRIN3A:GRIN2C complex -| (HRAS, KRAS, NRAS)
- UBE3A -> ARC
- ARC -> Proteasome
- NF1 -| (HRAS, KRAS, NRAS)
- PRKAA1:PRKAA2:PRKAB1:PRKAB2:PRKAG1:PRKAG2:PRKAG3 complex -> TSC1:TSC2 complex
- GSK3B -> TSC1:TSC2 complex
- (GTP, RHEB) -> (RHEB, GDP) (catalysed by TSC2)
- RHEB -> RPTOR
- Rapamycin -| MTOR
- MTOR -> RPS6KB1
- MTOR -> EIF4EBP1
- MTOR -| Autophagy
- RPS6KB1 -> Cell proliferation
- EIF4EBP1 -> mRNA translation and protein synthesis

Gene products (50): AKT2, PRKAA1, PRKAA2, PRKAB1, PRKAB2, PRKAG1, PRKAG2, PRKAG3, GRM1, GRIN1, GRIN2A, GRIN2B, GRIN2D, PIK3CA, PIK3CB, PIK3CD, PIK3R3, DLG4, HRAS, SYNGAP1, MTOR, GSK3B, MAPK3, HOMER1, KRAS, NTRK2, RPS6KB1, EIF4EBP1, GRIN3B, NF1, UBE3A, BDNF, PTEN, AKT1, TSC1, NRAS, GRIN3A, RHEB, ARC, CACNA1C, CAMK2B, MAPK1, GRIN2C, TSC2, AKT3, RPTOR, SHANK3, PIK3R2, PIK3R1, CAMK4

Small molecules: Rapamycin, Ca²⁺, GTP, GDP

Diagram labels: NMDA receptor; AMPR; Synapse; PI3K; AMPK
References:
- Daghsni M et al. (2018) Autism throughout genetics: Perusal of the implication of ion channels. Brain Behav. PMID 29934975